Lysine metabolism in Staphylococcus succinus subsp succinus DSM 14617
Subsystem of AGORA2 Staphylococcus succinus subsp succinus DSM 14617, a genome-scale metabolic model of Staphylococcus succinus subsp succinus DSM 14617, version 2.01. It holds 7 reactions and 6 genes.

- 2-Oxoglutarate + N6-Acetyl-LL-2,6-diaminoheptanedioate <=> N Acetyl L 2 amino 6 oxopimelate + L-glutamate in the cytosol. Acetyl-L,L-diaminopimelate aminotransferase (EC 2.6.1.-), encoded by AA913_RS02255.
- 2-Oxoglutarate + N-Succinyl-LL-2,6-diaminoheptanedioate <=> L-glutamate + N-Succinyl-2-L-amino-6-oxoheptanedioate in the cytosol. succinyldiaminopimelate transaminase (EC 2.6.1.17), encoded by AA913_RS04010.
- H2O + N6-Acetyl-LL-2,6-diaminoheptanedioate => LL-2,6-Diaminoheptanedioate + Acetate in the cytosol. N-acetyl-L,L-diaminopimelate deacetylase irreversible, encoded by AA913_RS09585.
- LL-2,6-Diaminoheptanedioate <=> meso-2,6-Diaminoheptanedioate in the cytosol. diaminopimelate epimerase (EC 5.1.1.7), encoded by AA913_RS09580.
- meso-2,6-Diaminoheptanedioate + H+ => CO2 + L-lysine in the cytosol. diaminopimelate decarboxylase (EC 4.1.1.20), encoded by AA913_RS09575.
- H+ + L-lysine => 1,5-Diaminopentane + CO2 in the cytosol. lysine decarboxylase (EC 4.1.1.18), encoded by AA913_RS12160.
- L-2-Amino-6-oxopimelate => H2O + H+ + 2,3,4,5-Tetrahydrodipicolinate in the cytosol. L-2-Amino-6-oxopimelate conversion to 2,3,4,5-Tetrahydrodipicolinate (spontaneous), no gene assigned.

Genes: AA913_RS02255, AA913_RS09585, AA913_RS09575, AA913_RS09580, AA913_RS12160, AA913_RS04010